MapMan bin: Cellular respiration > glycolysis > cytosolic glycolysis > pyruvate kinase
Species: Lotus japonicus
Database: MapMan bin assignment (MapMan store resource 543)
Identifier: 2.1.1.8
Parent bin: Cellular respiration > glycolysis > cytosolic glycolysis

Genes assigned to this bin (2):
- lotjagi2g1v0236700
- lotjagi4g1v0086700
